Pyrimidine metabolism in Desulfotomaculum thermocisternum DSM 10259
Subsystem of EMBL GEMs Desulfotomaculum thermocisternum DSM 10259, a genome-scale metabolic model of Desulfotomaculum thermocisternum DSM 10259. It holds 3 reactions and 3 genes.
The model file names no subsystems; reactions are grouped by the subsystem or pathway that their identifiers have in BiGG, VMH, KEGG or MetaCyc, so a group may be only a fragment of its pathway.

1. DCMP deaminase, EC 3.5.4.12
   DCMP + H+ + H2O <=> DUMP + Ammonium  (cytosol)
   Genes: WP_027355890.1

2. Pyrimidine-nucleoside phosphorylase (cytosine), EC 2.4.2.2
   Cytosine + Alpha-D-Ribose 1-phosphate => Cytidine + Phosphate  (cytosol)
   Genes: WP_027356016.1

3. Uridine kinase (ITP:Uridine), EC 2.7.1.48
   ITP + Uridine => H+ + IDP + UMP  (cytosol)
   Genes: WP_051617957.1

Genes: WP_027355890.1, WP_027356016.1, WP_051617957.1